Lycopene biosynthesis in Oryza barthii

Class: Carotenoid biosynthesis. Proteins placed by automatic annotation (unreviewed entries).

Member: 15-cis-phytoene desaturase (EC 1.3.5.5). Genes: OBART03G06160 (A0A0D3FEP6)
  2 a plastoquinone + 15-cis-phytoene = 9,9',15-tri-cis-zeta-carotene + 2 a plastoquinol [RHEA:30287]
Member: 9,9'-di-cis-zeta-carotene desaturase (EC 1.3.5.6). Genes: OBART07G06740 (A0A0D3GNH4)
  9,9'-di-cis-zeta-carotene + 2 a quinone = 7,7',9,9'-tetra-cis-lycopene + 2 a quinol [RHEA:30955]
